AMP biosynthesis via salvage pathway in Anaerorhabdus furcosa

Class: Purine metabolism. Proteins placed by automatic annotation (unreviewed entries).

Sub-pathway: AMP from ADP
Step 1 of 1: adenylate kinase (EC 2.7.4.3). Genes: adk (SAMN02745191_0017, A0A1T4QHU2)
  AMP + ATP = 2 ADP [RHEA:12973]

Sub-pathway: AMP from adenine
Step 1 of 1: adenine phosphoribosyltransferase (EC 2.4.2.7). Genes: apt (SAMN02745191_1821, A0A1T4P219)
  AMP + diphosphate = 5-phospho-alpha-D-ribose 1-diphosphate + adenine [RHEA:16609]
